# ErbB signaling pathway - Anoplopoma fimbria (sablefish)
KEGG pathway afb04012
Organism: Anoplopoma fimbria (sablefish) (Eukaryotes > Animals > Fishes > other Teleostei)
The steps and any description are KEGG's general ones. This genome's genes are matched to them by orthology.
Class: Environmental Information Processing > Signal transduction

## Interactions and regulation (reference wiring, genes placed by orthology)
egf activates egfra/129110777 [EGFR].
egfra/129110777 [EGFR] activates plcg1/plcg2/129094102 [PLCG1], stat5a/129093133 [STAT5B], crk/crkl/129113464 [CRK] and shc1 group (shc1, shc2, shc3, 129108777 [SHC4]) by phosphorylation.
egfra/129110777 [EGFR] activates src/129105318 [SRC] and grb2b.
plcg1/plcg2/129094102 [PLCG1] is linked to camk2g2 group (camk2g2, camk2d1, camk2b2, 129091211 [CAMK2], 129096402 [CAMK2], 129101314 [CAMK2], 129113832 [CAMK2]) via D-myo-Inositol 1,4,5-trisphosphate.
plcg1/plcg2/129094102 [PLCG1] is linked to prkcaa group (prkcaa, prkcab, prkcg, 129095247 [PRKCB], 129099170 [PRKCB]) via Diacylglycerol.
src/129105318 [SRC] activates ptk2aa/129109785 [PTK2] by phosphorylation.
crk/crkl/129113464 [CRK] activates abl1/abl2.
shc1 group activates grb2b.
grb2b activates sos2/129095261 [SOS].
sos2/129095261 [SOS] activates kras/129108847 [HRAS]/zgc:55558.
kras/129108847 [HRAS]/zgc:55558 activates braf/raf1a/araf.
braf/raf1a/araf activates map2k1/map2k2a/map2k2b by phosphorylation.
map2k1/map2k2a/map2k2b activates mapk3/mapk1 by phosphorylation.
mapk3/mapk1 activates myca/129088896 [MYC] and elk1 by phosphorylation.
grb2b activates gab1/129093455 [GAB1].
gab1/129093455 [GAB1] activates pik3cb group (pik3cb, pik3cd, pik3r3b, pik3r1, pik3r2, zgc:158659, 129094279 [PIK3CA_B_D], 129115605 [PIK3CA_B_D], 129094609 [PIK3R1_2_3], 129101175 [PIK3R1_2_3], 129112007 [PIK3R1_2_3]).
pik3cb group is linked to akt3a group (akt3a, akt3b, akt1, akt2, 129115847 [AKT], 129116975 [AKT]) via Phosphatidylinositol-3,4,5-trisphosphate.
akt3a group activates mtor by phosphorylation.
akt3a group inhibits badb, gsk3ba, cdkn1bb/129112606 [CDKN1B] and cdkn1a/cdkn1d by phosphorylation.
mtor activates rps6kb1b/rps6kb1a/129096518 [RPS6KB] by phosphorylation.
mtor inhibits 129101212 [EIF4EBP1]/129102552 [EIF4EBP1] by phosphorylation.
egfra/129110777 [EGFR] activates plcg1/plcg2/129094102 [PLCG1], cbl/cblb/129113104 [CBL], stat5a/129093133 [STAT5B] and crk/crkl/129113464 [CRK] by phosphorylation.
egfra/129110777 [EGFR] activates src/129105318 [SRC] and grb2b.
egfra/129110777 [EGFR] acts indirectly on nck1b.
nck1b activates pak1 group (pak1, pak2b, pak4, pak5, 129103906 [PAK2], 129113212 [PAK3], 129103150 [PAK6], 129116361 [PAK6]).
pak1 group acts indirectly on map2k4b/map2k4a/map2k7.
map2k4b/map2k4a/map2k7 activates mapk9 group (mapk9, mapk8b, mapk8a, mapk10) by phosphorylation.
mapk9 group activates jun/june/129110677 [JUN] and elk1 by phosphorylation.
tgfa activates egfra/129110777 [EGFR].
btc activates egfra/129110777 [EGFR] and 129104178 [ERBB4]/si:ch73-383l1.1.
129104178 [ERBB4]/si:ch73-383l1.1 activates shc1 group by phosphorylation.
129104178 [ERBB4]/si:ch73-383l1.1 activates grb2b and pik3cb group.
129104178 [ERBB4]/si:ch73-383l1.1 activates stat5a/129093133 [STAT5B] by phosphorylation.
hbegfa activates egfra/129110777 [EGFR] and 129104178 [ERBB4]/si:ch73-383l1.1.
129101789 [EREG] activates egfra/129110777 [EGFR] and 129104178 [ERBB4]/si:ch73-383l1.1.
erbb2 activates shc1 group by phosphorylation.
erbb2 activates grb2b.
nrg2b/nrg2a activates erbb3b/erbb3a and 129104178 [ERBB4]/si:ch73-383l1.1.
erbb3b/erbb3a activates pik3cb group.
The complex of erbb3b/erbb3a + erbb2 activates shc1 group by phosphorylation.
The complex of erbb3b/erbb3a + erbb2 activates grb2b.
nrg3b/129092670 [NRG3] activates 129104178 [ERBB4]/si:ch73-383l1.1.
129108204 [NRG4] activates 129104178 [ERBB4]/si:ch73-383l1.1.
The complex of 129104178 [ERBB4]/si:ch73-383l1.1 + erbb2 activates shc1 group by phosphorylation.
The complex of 129104178 [ERBB4]/si:ch73-383l1.1 + erbb2 activates grb2b and pik3cb group.

## Genes
pik3cb (129090356): phosphatidylinositol 4,5-bisphosphate 3-kinase catalytic subunit beta isoform [K00922; EC 2.7.1.153]
zgc:158659 (129093032): phosphatidylinositol 4,5-bisphosphate 3-kinase catalytic subunit alpha isoform [K00922; EC 2.7.1.153]
129094279: phosphatidylinositol 4,5-bisphosphate 3-kinase catalytic subunit alpha isoform-like [K00922; EC 2.7.1.153]
pik3cd (129099623): phosphatidylinositol 4,5-bisphosphate 3-kinase catalytic subunit delta isoform [K00922; EC 2.7.1.153]
129115605: phosphatidylinositol 4,5-bisphosphate 3-kinase catalytic subunit alpha isoform [K00922; EC 2.7.1.153]
129094102: 1-phosphatidylinositol 4,5-bisphosphate phosphodiesterase gamma-1-like isoform X1 [K01116; EC 3.1.4.11]
plcg1 (129100358): 1-phosphatidylinositol 4,5-bisphosphate phosphodiesterase gamma-1 [K01116; EC 3.1.4.11]
badb (129093541): BCL2 associated agonist of cell death b [K02158]
pik3r3b (129094332): phosphoinositide-3-kinase, regulatory subunit 3b (gamma) [K02649]
129094609: phosphatidylinositol 3-kinase regulatory subunit gamma-like [K02649]
129101175: phosphatidylinositol 3-kinase regulatory subunit alpha-like [K02649]
pik3r1 (129102021): phosphatidylinositol 3-kinase regulatory subunit alpha isoform X1 [K02649]
pik3r2 (129110782): phosphatidylinositol 3-kinase regulatory subunit beta [K02649]
129112007: phosphatidylinositol 3-kinase regulatory subunit gamma-like isoform X1 [K02649]
prkcaa (129096510): protein kinase C, alpha, a [K02677; EC 2.7.11.13]
prkcab (129097995): protein kinase C alpha type isoform X1 [K02677; EC 2.7.11.13]
129108847: GTPase HRas [K02833]
gsk3ba (129104375): glycogen synthase kinase-3 beta isoform X1 [K03083; EC 2.7.11.26]
129095261: son of sevenless homolog 1-like [K03099]
sos2 (129103159): son of sevenless homolog 2 isoform X1 [K03099]
egf (129090086): pro-epidermal growth factor [K04357]
129110777: LOW QUALITY PROTEIN: melanoma receptor tyrosine-protein kinase-like [K04361; EC 2.7.10.1]
egfra (129111957): epidermal growth factor receptor [K04361; EC 2.7.10.1]
grb2b (129098114): growth factor receptor-bound protein 2b [K04364]
braf (129112235): serine/threonine-protein kinase B-raf isoform X1 [K04365; EC 2.7.11.1]
raf1a (129099416): raf-1 proto-oncogene, serine/threonine kinase a isoform X1 [K04366; EC 2.7.11.1]
map2k1 (129108367): dual specificity mitogen-activated protein kinase kinase 1 [K04368; EC 2.7.12.2]
map2k2a (129094155): dual specificity mitogen-activated protein kinase kinase 2a [K04369; EC 2.7.12.2]
map2k2b (129112227): dual specificity mitogen-activated protein kinase kinase 2b [K04369; EC 2.7.12.2]
mapk3 (129097938): mitogen-activated protein kinase 3 [K04371; EC 2.7.11.24]
mapk1 (129100791): mitogen-activated protein kinase 1 [K04371; EC 2.7.11.24]
elk1 (129100333): LOW QUALITY PROTEIN: ETS domain-containing protein Elk-3 [K04375]
129088896: LOW QUALITY PROTEIN: transcriptional regulator Myc-like [K04377]
myca (129110739): transcriptional regulator Myc-A [K04377]
pak1 (129109976): serine/threonine-protein kinase PAK 1 isoform X1 [K04409; EC 2.7.11.1]
pak2b (129094085): serine/threonine-protein kinase PAK 2b [K04410; EC 2.7.11.1]
129103906: serine/threonine-protein kinase PAK 2-like [K04410; EC 2.7.11.1]
map2k4b (129093324): dual specificity mitogen-activated protein kinase kinase 4b isoform X1 [K04430; EC 2.7.12.2]
map2k4a (129098482): dual specificity mitogen-activated protein kinase kinase 4a isoform X1 [K04430; EC 2.7.12.2]
map2k7 (129095918): dual specificity mitogen-activated protein kinase kinase 7 [K04431; EC 2.7.12.2]
crk (129089576): C-crk adapter molecule crk [K04438]
crkl (129102222): C-crk adapter molecule crk [K04438]
129113464: C-crk adapter molecule crk [K04438]
mapk9 (129089642): mitogen-activated protein kinase 9 isoform X1 [K04440; EC 2.7.11.24]
mapk8b (129091736): LOW QUALITY PROTEIN: mitogen-activated protein kinase 8 [K04440; EC 2.7.11.24]
mapk8a (129092535): mitogen-activated protein kinase 8 isoform X1 [K04440; EC 2.7.11.24]
mapk10 (129102708): mitogen-activated protein kinase 10 isoform X1 [K04440; EC 2.7.11.24]
jun (129094375): transcription factor AP-1 [K04448]
june (129102849): junE proto-oncogene, AP-1 transcription factor subunit [K04448]
129110677: transcription factor Jun-like [K04448]
akt3a (129091996): RAC-gamma serine/threonine-protein kinase [K04456; EC 2.7.11.1]
akt3b (129096351): RAC-gamma serine/threonine-protein kinase [K04456; EC 2.7.11.1]
akt1 (129103636): RAC-alpha serine/threonine-protein kinase [K04456; EC 2.7.11.1]
akt2 (129105750): RAC-beta serine/threonine-protein kinase [K04456; EC 2.7.11.1]
129115847: RAC-beta serine/threonine-protein kinase-like [K04456; EC 2.7.11.1]
129116975: RAC-beta serine/threonine-protein kinase-like isoform X1 [K04456; EC 2.7.11.1]
129091211: calcium/calmodulin-dependent protein kinase type II subunit gamma-like isoform X1 [K04515; EC 2.7.11.17]
camk2g2 (129092372): calcium/calmodulin-dependent protein kinase type II subunit gamma isoform X1 [K04515; EC 2.7.11.17]
camk2d1 (129093219): calcium/calmodulin-dependent protein kinase type II delta 1 chain [K04515; EC 2.7.11.17]
129096402: calcium/calmodulin-dependent protein kinase type II delta 2 chain [K04515; EC 2.7.11.17]
129101314: calcium/calmodulin-dependent protein kinase type II subunit beta-like isoform X1 [K04515; EC 2.7.11.17]
camk2b2 (129102112): calcium/calmodulin-dependent protein kinase type II subunit beta [K04515; EC 2.7.11.17]
129113832: LOW QUALITY PROTEIN: calcium/calmodulin-dependent protein kinase type II subunit alpha-like [K04515; EC 2.7.11.17]
129096518: ribosomal protein S6 kinase beta-2-like [K04688; EC 2.7.11.1]
rps6kb1b (129101457): ribosomal protein S6 kinase beta-1 [K04688; EC 2.7.11.1]
rps6kb1a (129113162): ribosomal protein S6 kinase beta-1 [K04688; EC 2.7.11.1]
cbl (129105108): E3 ubiquitin-protein ligase CBL [K04707; EC 2.3.2.27]
129113104: LOW QUALITY PROTEIN: E3 ubiquitin-protein ligase CBL-like [K04707; EC 2.3.2.27]
erbb2 (129090945): LOW QUALITY PROTEIN: receptor tyrosine-protein kinase erbB-2 [K05083; EC 2.7.10.1]
erbb3b (129099350): receptor tyrosine-protein kinase erbB-3b [K05084; EC 2.7.10.1]
erbb3a (129106491): receptor tyrosine-protein kinase erbB-3a [K05084; EC 2.7.10.1]
129104178: receptor tyrosine-protein kinase erbB-4-like [K05085; EC 2.7.10.1]
si:ch73-383l1.1 (129112018): receptor tyrosine-protein kinase erbB-4 [K05085; EC 2.7.10.1]
nrg2b (129090311): neuregulin 2 [K05456]
nrg2a (129113181): neuregulin 2 [K05456]
nrg3b (129091734): neuregulin 3 [K05457]
129092670: neuregulin 3 [K05457]
129108204: neuregulin 4 [K05458]
src (129099351): proto-oncogene tyrosine-protein kinase Src [K05704; EC 2.7.10.2]
129105318: proto-oncogene tyrosine-protein kinase Src-like isoform X1 [K05704; EC 2.7.10.2]
ptk2aa (129097362): protein tyrosine kinase 2aa [K05725; EC 2.7.10.2]
129109785: focal adhesion kinase 1-like isoform X1 [K05725; EC 2.7.10.2]
129113212: serine/threonine-protein kinase PAK 3 isoform X1 [K05733; EC 2.7.11.1]
pak4 (129111597): serine/threonine-protein kinase PAK 4 [K05734; EC 2.7.11.1]
129103150: LOW QUALITY PROTEIN: serine/threonine-protein kinase PAK 6 [K05735; EC 2.7.11.1]
129116361: LOW QUALITY PROTEIN: serine/threonine-protein kinase PAK 6-like [K05735; EC 2.7.11.1]
pak5 (129107194): serine/threonine-protein kinase PAK 5 [K05736; EC 2.7.11.1]
plcg2 (129107826): 1-phosphatidylinositol 4,5-bisphosphate phosphodiesterase gamma-2 isoform X1 [K05859; EC 3.1.4.11]
shc1 (129109232): SHC-transforming protein 1 [K06279]
abl1 (129102108): tyrosine-protein kinase ABL1 isoform X1 [K06619; EC 2.7.10.2]
cdkn1bb (129108101): cyclin-dependent kinase inhibitor 1Bb [K06624]
129112606: cyclin-dependent kinase inhibitor 1B-like [K06624]
cdkn1a (129106138): cyclin-dependent kinase inhibitor 1 isoform X1 [K06625]
cdkn1d (129112406): cyclin-dependent kinase inhibitor 1D [K06625]
mtor (129099278): serine/threonine-protein kinase mTOR isoform X1 [K07203; EC 2.7.11.1]
129101212: eukaryotic translation initiation factor 4E-binding protein 1-like [K07205]
129102552: eukaryotic translation initiation factor 4E-binding protein 2-like [K07205]
nck1b (129110574): NCK adaptor protein 1 [K07365]
zgc:55558 (129097851): GTPase KRas [K07827]
kras (129107733): GTPase KRas isoform X1 [K07827]
hbegfa (129089856): heparin-binding EGF-like growth factor [K08523]
tgfa (129106120): protransforming growth factor alpha isoform X1 [K08774]
araf (129101790): serine/threonine-protein kinase A-Raf isoform X1 [K08845; EC 2.7.11.1]
abl2 (129094256): LOW QUALITY PROTEIN: tyrosine-protein kinase ABL2 [K08887; EC 2.7.10.2]
129093455: GRB2-associated-binding protein 1 [K09593]
gab1 (129095665): GRB2-associated-binding protein 1 [K09593]
btc (129102527): betacellulin [K09783]
129101789: epiregulin [K09784]
129093133: signal transducer and activator of transcription 5B-like [K11224]
stat5a (129098136): signal transducer and activator of transcription 5A isoform X1 [K11224]
shc2 (129094479): SHC-transforming protein 2 [K17447]
shc3 (129102605): SHC-transforming protein 3 [K17448]
129108777: SHC-transforming protein 4 [K17449]
129095247: protein kinase C beta type isoform X1 [K19662; EC 2.7.11.13]
129099170: LOW QUALITY PROTEIN: protein kinase C beta type-like [K19662; EC 2.7.11.13]
prkcg (129109298): protein kinase C alpha type [K19663; EC 2.7.11.13]
cblb (129113321): E3 ubiquitin-protein ligase CBL-B-B [K22517; EC 2.3.2.27]
